Organism: Prunus persica
Source: PpersicaCyc enzyme list, placed on PMN pathways by enzyme name (computationally predicted pathway/genome database)

Reactions in order:
1. a 5,10-methylenetetrahydrofolate + 3-methyl-2-oxobutanoate + H2O => 2-dehydropantoate + a tetrahydrofolate (EC 2.1.2.11)
   enzyme: 3-methyl-2-oxobutanoate hydroxymethyltransferase, encoded by Prupe.2G177600
2. 2-dehydropantoate + NADPH + H+ => (R)-pantoate + NADP+ (EC 1.1.1.169)
   no enzyme is linked to this step in the database
3. β-alanine + (R)-pantoate + ATP => H+ + (R)-pantothenate + diphosphate + AMP (EC 6.3.2.1)
   enzyme: pantothenate synthetase, encoded by Prupe.8G204600
4. (R)-pantothenate + ATP => H+ + (R)-4'-phosphopantothenate + ADP (EC 2.7.1.33)
   enzyme: pantothenate kinase, encoded by Prupe.5G172800, Prupe.1G251800

Genes (4): Prupe.2G177600, Prupe.8G204600, Prupe.5G172800, Prupe.1G251800

The pathway described above is: phosphopantothenate biosynthesis I

Identifier: PANTO-PWY
Synonyms: vitamin B5 biosynthesis
Pathway class: Phosphopantothenate Biosynthesis
Linked pathways: β-alanine -> β Alanine Biosynthesis; (R)-4'-phosphopantothenate -> coenzyme A biosynthesis I (prokaryotic); L-valine -> L-valine biosynthesis; (R)-4'-phosphopantothenate -> coenzyme A biosynthesis I (prokaryotic); 3-methyl-2-oxobutanoate -> L-valine biosynthesis
Evidence in the reference record: experimental

Summary (from the reference record of this pathway):
Pantothenate (vitamin B5) is the universal precursor for the synthesis of the 4'-phosphopantetheine moiety of coenzyme A and acyl carrier protein. Only plants and microorganisms can synthesize pantothenate de novo. In contrast to the bacterial biosynthesis of pantothenate (phosphopantothenate biosynthesis I), plant pathways for pantothenate formation are incomplete. Feeding studies in Pisum sativum leaf discs support the existence of a similar biosynthesis pathway of pantothenate via pantoate: when fed with [14C]valine, the radiolabel was incorporated into α-oxoisovalerate, oxopantoate and pantoate. A number of enzymes involved in pantothenate biosynthesis have recently been studied in Arabidopsis through complementation experiments using E.coli pantothenate biosynthetic mutants [PMID 14675432]. The origin of plant β-alanine is uncertain but appears to be different from that of bacteria which synthesize it from L-aspartate. Instead plants seem to produce β-alanine from a variety of other sources, like polyamines, uracil and propionate (see β-alanine biosynthesis II).
